Organism: Capsicum annuum
Source: MapMan bin assignment (PLAZA 5.0)

PRC2 complex (23):
CAN.G1122.1, CAN.G1352.19, CAN.G148.21, CAN.G1489.21, CAN.G16.13, CAN.G1668.4, CAN.G247.10, CAN.G26.42, CAN.G303.15, CAN.G303.72, CAN.G32.6, CAN.G360.3, CAN.G388.41, CAN.G475.18, CAN.G566.2, CAN.G606.64, CAN.G65.133, CAN.G773.7, CAN.G775.7, CAN.G777.15, CAN.G812.46, CAN.G82.27, CAN.G851.31

MapMan bin: Chromatin organisation > post-translational histone modification > histone lysine methylation > class-I histone methyltransferase activities
Identifier: 12.3.3.2
Parent bin: Chromatin organisation > post-translational histone modification > histone lysine methylation
Child terms with annotated genes: Chromatin organisation > post-translational histone modification > histone lysine methylation > class-I histone methyltransferase activities > PRC2 histone methylation complex (23)
